PpGpp biosynthesis in Listeria kieliensis

Class: Purine metabolism. Proteins placed by automatic annotation (unreviewed entries).

Sub-pathway: ppGpp from GTP
Step 1 of 2: GTP diphosphokinase (EC 2.7.6.5). Genes: UR08_04935 (A0A3D8TVE4)
  GTP + ATP = guanosine 3'-diphosphate 5'-triphosphate + AMP [RHEA:22088]

Not placed at a step:
Other members. Genes: UR08_00830 (A0A3D8TTB2), UR08_01705 (A0A3D8TUE0), UR08_04140 (A0A3D8TVL1)
